Pathway: Non-homologous end-joining - Antiquaquibacter oligotrophicus
KEGG pathway aog03450
Organism: Antiquaquibacter oligotrophicus (Prokaryotes > Bacteria > Actinomycetota > Antiquaquibacter)
Derived from the reference map by orthology, which does not show that the pathway is active here.
Class: Genetic Information Processing > Replication and repair

Nonhomologous end joining (NHEJ) eliminates DNA double-strand breaks (DSBs) by direct ligation. NHEJ involves binding of the KU heterodimer to double-stranded DNA ends, recruitment of DNA-PKcs (MRX complex in yeast), processing of ends, and recruitment of the DNA ligase IV (LIG4)-XRCC4 complex, which brings about ligation. A recent study shows that bacteria accomplish NHEJ using just two proteins (Ku and DNA ligase), whereas eukaryotes require many factors. NHEJ repairs DSBs at all stages of the cell cycle, bringing about the ligation of two DNA DSBs without the need for sequence homology, and so is error-prone.

## Genes
* LH407_01900: Ku protein [K10979]
* LH407_01905: ATP-dependent DNA ligase [K01971; EC 6.5.1.1]
